Organism: Avicennia marina
Source: MapMan bin assignment (PLAZA 5.0)

Genes assigned to this bin (2):
- MSTRG.25990
- MSTRG.8795

MapMan bin: Phytohormone action > signalling peptides > CRP (cysteine-rich-peptide) category > EPF/EPFL-peptide activity > ERF-peptide receptor (ER)
Identifier: 11.10.2.3.2
Parent bin: Phytohormone action > signalling peptides > CRP (cysteine-rich-peptide) category > EPF/EPFL-peptide activity
